A KEGG organism pathway
Organism: Clostridium felsineum DSM 794 (Prokaryotes > Bacteria > Clostridia > Clostridium)
Genes are placed on KEGG's reference pathway by orthology. The organism may not use every step.

[Reactions]
  Propanoyl-CoA <=> Propenoyl-CoA. Electron-transferring flavoprotein + Propanoyl-CoA <=> Reduced electron-transferring flavoprotein + Propenoyl-CoA (R04432, EC 1.3.8.1). Catalysed by butyryl-CoA dehydrogenase: bcd_1 (CLFE_013000), bcd_2 (CLFE_013710).
  beta-Alanine <=> 3-Oxopropanoate. beta-Alanine + 2-Oxoglutarate <=> 3-Oxopropanoate + L-Glutamate (R00908, EC 2.6.1.19). Catalysed by 4-aminobutyrate aminotransferase: gabT_2 (CLFE_041950); 4-aminobutyrate aminotransferase / (S)-3-amino-2-methylpropionate transaminase / 5-aminovalerate transaminase: gabT_1 (CLFE_027720).
  beta-Alanine => Pantothenate. ATP + (R)-Pantoate + beta-Alanine <=> AMP + Diphosphate + Pantothenate (R02473, EC 6.3.2.1). Catalysed by pantoate--beta-alanine ligase: panC (CLFE_009980).
  L-Aspartate => beta-Alanine. L-Aspartate <=> beta-Alanine + CO2 (R00489, EC 4.1.1.11). Catalysed by aspartate 1-decarboxylase: panD (CLFE_009970).
  3-Ureidopropionate <=> beta-Alanine. 3-Ureidopropionate + H2O <=> beta-Alanine + CO2 + Ammonia (R00905, EC 3.5.1.6). Catalysed by beta-ureidopropionase / N-carbamoyl-L-amino-acid hydrolase: amaB (CLFE_007530).

The pathway described above: beta-Alanine metabolism - Clostridium felsineum DSM 794
KEGG pathway cfb00410
Class: Metabolism > Metabolism of other amino acids
